D-Glutamine and D-glutamate metabolism in Paraclostridium dentum
Subsystem of 2662455.3 (emmamglass/ProbioticsAndWomensHealth), a genome-scale metabolic model of Paraclostridium dentum. It holds 4 reactions and 6 genes.
The model file names no subsystems; reactions are grouped by the subsystem or pathway that their identifiers have in BiGG, VMH, KEGG or MetaCyc, so a group may be only a fragment of its pathway.
The model names genes by KEGG entries, such as psor:RSJ16_15965. These are probably homologs, not this organism's own genes.

1. D-Glutamine amidohydrolase, EC 3.5.1.2, 3.5.1.35, 3.5.1.38
   D-Glutamine + H2O => D-Glutamate + NH3  (cytosol)
   Genes: psor:RSJ16_15965 or hht:F506_08165 or psor:RSJ16_10400

2. Glutamate Racemase, EC 5.1.1.3
   L-Glutamate <=> D-Glutamate  (cytosol)
   Genes: psor:RSJ16_17175

3. UDP-N-acetylmuramoyl-L-alanine:D-glutamate ligase(ADP-forming), EC 6.3.2.9
   UDP-N-acetylmuramoyl-L-alanine + ATP + D-Glutamate => UDP-N-acetylmuramoyl-L-alanyl-D-glutamate + ADP + Phosphate + H+  (cytosol)
   Genes: psor:RSJ16_15015

4. UDP-N-acetylmuramate:L-alanine ligase (ADP-forming), EC 6.3.2.8
   ATP + L-Alanine + UDP-MurNAc => ADP + Phosphate + H+ + UDP-N-acetylmuramoyl-L-alanine  (cytosol)
   Genes: psor:RSJ16_01210

Genes: psor:RSJ16_15965, hht:F506_08165, psor:RSJ16_10400, psor:RSJ16_17175, psor:RSJ16_15015, psor:RSJ16_01210